Photosynthesis > photophosphorylation > photosystem II > assembly > chaperone-like assembly factor (SCO2/CYO1)
Cenchrus purpureus, MapMan bin assignment (PLAZA 5.0)

Identifier: 1.1.1.3.16
Parent bin: Photosynthesis > photophosphorylation > photosystem II > assembly

Genes assigned to this bin (2):
- GWHGAORA007907
- GWHGAORA047862
